Oxidative phosphorylation - Pectobacterium aroidearum
KEGG pathway pari00190
Organism: Pectobacterium aroidearum (Prokaryotes > Bacteria > Enterobacteria > Pectobacterium)
Projected from a reference pathway through KEGG orthologs, so not all of it need apply to this organism.
Class: Metabolism > Energy metabolism

Reactions
  Succinate + Quinone => Fumarate + Hydroquinone. Quinone + Succinate <=> Hydroquinone + Fumarate (R02164, EC 1.3.5.1). Catalysed by succinate dehydrogenase flavoprotein subunit: sdhA (I2D83_15820); succinate dehydrogenase iron-sulfur subunit: I2D83_15815; succinate dehydrogenase cytochrome b subunit: sdhC (I2D83_15830); succinate dehydrogenase membrane anchor subunit: sdhD (I2D83_15825); succinate dehydrogenase flavoprotein subunit: frdA (I2D83_02605); succinate dehydrogenase iron-sulfur subunit: I2D83_02600; succinate dehydrogenase subunit C: frdC (I2D83_02595); succinate dehydrogenase subunit D: frdD (I2D83_02590).
  Ubiquinone + NADH + H+ => Ubiquinol + NAD+. Ubiquinone + NADH + H+ + 4 H+ <=> Ubiquinol + NAD+ + 4 H+ (R11945, EC 7.1.1.2). Catalysed by NADH-quinone oxidoreductase subunit A: I2D83_07550; NADH-quinone oxidoreductase subunit B: I2D83_07555; NADH-quinone oxidoreductase subunit E: nuoE (I2D83_07565); NADH-quinone oxidoreductase subunit F: nuoF (I2D83_07570); NADH-quinone oxidoreductase subunit G: nuoG (I2D83_07575); NADH-quinone oxidoreductase subunit H: nuoH (I2D83_07580); NADH-quinone oxidoreductase subunit I: nuoI (I2D83_07585); NADH-quinone oxidoreductase subunit J: nuoJ (I2D83_07590); NADH-quinone oxidoreductase subunit K: nuoK (I2D83_07595); NADH-quinone oxidoreductase subunit L: nuoL (I2D83_07600); NADH-quinone oxidoreductase subunit M: nuoM (I2D83_07605); NADH-quinone oxidoreductase subunit N: nuoN (I2D83_07610); NADH-quinone oxidoreductase subunit C/D: nuoC (I2D83_07560).

Other genes on the map
  I2D83_13270: NAD(P)/FAD-dependent oxidoreductase [K03885; EC 1.6.5.9]
  cyoE (I2D83_16780): protoheme IX farnesyltransferase [K02257; EC 2.5.1.141]
  I2D83_16775: cytochrome o ubiquinol oxidase subunit IV [K02300]
  I2D83_16770: cytochrome o ubiquinol oxidase subunit III [K02299]
  cyoB (I2D83_16765): cytochrome o ubiquinol oxidase subunit I [K02298; EC 7.1.1.3]
  cyoA (I2D83_16760): cytochrome o ubiquinol oxidase subunit II [K02297; EC 7.1.1.3]
  cydA (I2D83_07715): cytochrome ubiquinol oxidase subunit I [K00425; EC 7.1.1.7]
  cydA (I2D83_15785): cytochrome ubiquinol oxidase subunit I [K00425; EC 7.1.1.7]
  cydB (I2D83_07710): cytochrome d ubiquinol oxidase subunit II [K00426; EC 7.1.1.7]
  cydB (I2D83_15780): cytochrome d ubiquinol oxidase subunit II [K00426; EC 7.1.1.7]
  cydX (I2D83_07705): cytochrome bd-I oxidase subunit CydX [K00424; EC 7.1.1.7]
  cydX (I2D83_15775): cytochrome bd-I oxidase subunit CydX [K00424; EC 7.1.1.7]
  atpA (I2D83_22055): F0F1 ATP synthase subunit alpha [K02111; EC 7.1.2.2, 7.2.2.1]
  atpD (I2D83_22065): F0F1 ATP synthase subunit beta [K02112; EC 7.1.2.2, 7.2.2.1]
  atpG (I2D83_22060): F0F1 ATP synthase subunit gamma [K02115]
  atpH (I2D83_22050): F0F1 ATP synthase subunit delta [K02113]
  atpC (I2D83_22070): F0F1 ATP synthase subunit epsilon [K02114]
  atpB (I2D83_22035): F0F1 ATP synthase subunit A [K02108]
  atpF (I2D83_22045): F0F1 ATP synthase subunit B [K02109]
  atpE (I2D83_22040): F0F1 ATP synthase subunit C [K02110]
  ppa (I2D83_04280): inorganic diphosphatase [K01507; EC 3.6.1.1]
  ppk1 (I2D83_06880): polyphosphate kinase 1 [K00937; EC 2.7.4.1]

Modules complete in this genome
  Fumarate reductase, prokaryotes (M00150)
  Cytochrome bd ubiquinol oxidase (M00153)
  NADH:quinone oxidoreductase, prokaryotes (M00144)
  Succinate dehydrogenase, prokaryotes (M00149)
  Cytochrome o ubiquinol oxidase (M00417)
  F-type ATPase, prokaryotes and chloroplasts (M00157)
